A KEGG organism pathway
Organism: Anastrepha ludens (Mexican fruit fly) (Eukaryotes > Animals > Insects > Diptera)
The steps and any description are KEGG's general ones. This genome's genes are matched to them by orthology.

## Reactions
  Ammonia => L-Glutamine. ATP + L-Glutamate + Ammonia <=> ADP + Orthophosphate + L-Glutamine (R00253, EC 6.3.1.2). Catalysed by glutamine synthetase: 128856995, 128856996, Gs1 (128863353).
  L-Glutamate <=> Ammonia. L-Glutamate + NAD+ + H2O <=> 2-Oxoglutarate + Ammonia + NADH + H+ (R00243, EC 1.4.1.3). Catalysed by glutamate dehydrogenase (NAD(P)+): bb8 (128855447), Gdh (128855572).
  L-Glutamate <=> Ammonia. L-Glutamate + NADP+ + H2O <=> 2-Oxoglutarate + Ammonia + NADPH + H+ (R00248, EC 1.4.1.3). Catalysed by glutamate dehydrogenase (NAD(P)+): bb8, Gdh.
  L-Glutamine => L-Glutamate. 2 L-Glutamate + NAD+ <=> L-Glutamine + 2-Oxoglutarate + NADH + H+ (R00093, EC 1.4.1.14). Catalysed by glutamate synthase (NADH): 128859793.
  CO2 => HCO3-. HCO3- + H+ <=> CO2 + H2O (R10092, EC 4.2.1.1). Catalysed by carbonic anhydrase: CAH7 (128855483), CAH9 (128855592), 128855937, 128855939, 128855940, 128858304, CAH3 (128858305), 128860597, CAH2 (128861182), CAH1 (128863784); carbonic anhydrase: CAHbeta (128864414).

Name of this pathway: Nitrogen metabolism - Anastrepha ludens (Mexican fruit fly)
KEGG pathway alud00910
Class: Metabolism > Energy metabolism

The biological process of the nitrogen cycle is a complex interplay among different microorganisms catalyzing different reactions, where nitrogen is found in various oxidation states ranging from +5 in nitrate to -3 in ammonia. The core nitrogen cycle involves four reduction pathways and two oxidation pathways. Nitrogen fixation is the process of reducing atmospheric molecular nitrogen to ammonia, a biologically useful reduced form incorporated into amino acids and other vital compounds. The ability of fixing atmospheric nitrogen by the nitrogenase enzyme complex is present in restricted prokaryotes (diazotrophs). The other reduction pathways are assimilatory nitrate reduction and dissimilatory nitrate reduction both for conversion to ammonia, and denitrification. Denitrification is a respiration in which nitrate or nitrite is reduced as a terminal electron acceptor under low oxygen or anoxic conditions, producing gaseous nitrogen compounds (N2, NO and N2O) to the atmosphere. The two oxidation pathways are nitrification and anaerobic ammonium oxidation (anammox). Nitrification is the oxidation of ammonia (NH3) with oxygen into nitrite followed by the oxidation of nitrite into nitrate. The first step is performed by ammonia-oxidizing microorganisms (e.g., Nitrosomonas and Nitrosococcus) and the second step by nitrite-oxidizing microorganisms (e.g., Nitrobacter). Anammox is a biochemical process of oxidizing ammonium (NH4+) into dinitrogen gas (N2) using nitrite as an electron acceptor. It occurs in the anammoxosome, a membrane bound compartment inside the cytoplasm, of anammox bacteria (e.g., Planctomycetes).
